C21-steroid hormone metabolism in Calidris pygmaea

Class: Lipid metabolism. Proteins placed by automatic annotation (unreviewed entries).

Member: cholesterol monooxygenase (side-chain-cleaving) (EC 1.14.15.6). Genes: ENSCPGG00000000308.1 (A0A8C3IZ01)
  6 reduced [adrenodoxin] + cholesterol + 3 O2 + 6 H(+) = 4-methylpentanal + pregnenolone + 6 oxidized [adrenodoxin] + 4 H2O [RHEA:35739]
